Chromatin organisation > post-translational histone modification > PRC1 bifunctional histone ubiquitination and methylation reader complex > core components > LHP1-regulatory component ELP1
Oryza sativa ssp. japonica, MapMan bin assignment (PLAZA 5.0)

Identifier: 12.3.6.1.5
Parent bin: Chromatin organisation > post-translational histone modification > PRC1 bifunctional histone ubiquitination and methylation reader complex > core components

Genes assigned to this bin (1):
- LOC4346476 (protein ENHANCER OF LHP1 1)
